Organism: Smittium culicis. Proteins placed by automatic annotation (unreviewed entries).

Member: acyl-CoA oxidase (EC 1.3.3.6). Genes: AYI70_g11638 (A0A1R1X0X0), AYI70_g7944 (A0A1R1XI76), AYI69_g8221 (A0A1R1XL71), AYI70_g5517 (A0A1R1XU41), AYI70_g5571 (A0A1R1XU48), AYI70_g2307 (A0A1R1Y929), AYI69_g4991 (A0A1R1Y9B0), AYI70_g1322 (A0A1R1YD18), AYI70_g1064 (A0A1R1YEH9), AYI70_g573 (A0A1R1YGB6), AYI69_g2947 (A0A1R1YL71), AYI69_g1232 (A0A1R1YQU9), AYI69_g340 (A0A1R1YTA8), AYI69_g69 (A0A1R1YU12)
  a 2,3-saturated acyl-CoA + O2 = a (2E)-enoyl-CoA + H2O2 [RHEA:38959]

Pathway: peroxisomal fatty acid beta-oxidation (lipid metabolism) in Smittium culicis.
